L-methionine biosynthesis via salvage pathway in Mycolicibacterium doricum

Class: Amino-acid biosynthesis. Proteins placed by automatic annotation (unreviewed entries).

Sub-pathway: S-methyl-5-thio-alpha-D-ribose 1-phosphate from S-methyl-5'-thioadenosine (phosphorylase route)
Step 1 of 1: S-methyl-5'-thioadenosine phosphorylase (EC 2.4.2.28). Genes: mtnP (AWC01_15165, A0A1X1T155)
  S-methyl-5'-thioadenosine + phosphate = 5-(methylsulfanyl)-alpha-D-ribose 1-phosphate + adenine [RHEA:11852]
